EMBL GEMs Clostridium lundense DSM 17049: Fatty Acid Metabolism
Organism: Clostridium lundense DSM 17049
3 reactions.
The model file names no subsystems; reactions are grouped by the subsystem or pathway that their identifiers have in BiGG, VMH, KEGG or MetaCyc, so a group may be only a fragment of its pathway.

reaction | equation | compartment | EC | gene rule | PMID
Stearoyl CoA desaturase  n C180CoA   n C181CoA | H+ + Nicotinamide adenine dinucleotide phosphate - reduced + O2 + Stearoyl-CoA (n-C18:0CoA) -> 2 H2O + Nicotinamide adenine dinucleotide phosphate + Octadecenoyl-CoA (n-C18:1CoA) | cytosol | 1.14.19.1 | - | -
Fatty acid oxidation (octadecanoate) | ATP + 9 Coenzyme A + 8 Flavin adenine dinucleotide oxidized + 8 H2O + 8 Nicotinamide adenine dinucleotide + Octadecanoate (n-C18:0) -> 9 Acetyl-CoA + AMP + 8 Flavin adenine dinucleotide reduced + 8 H+ + 8 Nicotinamide adenine dinucleotide - reduced + Diphosphate | cytosol | - | - | -
FAS200 | 3 H+ + Malonyl-CoA + 2 Nicotinamide adenine dinucleotide phosphate - reduced + Octadecanoate (n-C18:0) -> CO2 + Coenzyme A + H2O + 2 Nicotinamide adenine dinucleotide phosphate + Arachidic acid | cytosol | - | - | -